D-myo-inositol-5-phosphate metabolism

Organism: Solanum lycopersicum
Source: TomatoCyc table of 20230103 (computationally predicted pathway/genome database)

Steps:
1. a 1-phosphatidyl-1D-myo-inositol 4,5-bisphosphate + H2O => a 1-phosphatidyl-1D-myo-inositol 5-phosphate + phosphate (EC 3.1.3.78; RXN-9779)
   no enzyme is linked to this step in the database
   follows step 3
2. 1-phosphatidyl-1D-myo-inositol 3,5-bisphosphate + H2O => a 1-phosphatidyl-1D-myo-inositol 5-phosphate + phosphate (EC 3.1.3.95; RXN-10958)
   enzyme: phosphatidylinositol-3,5-bisphosphate 3-phosphatase, encoded by Solyc11g007670.3
3. a 1-phosphatidyl-1D-myo-inositol 5-phosphate + ATP => a 1-phosphatidyl-1D-myo-inositol 4,5-bisphosphate + ADP + H+ (EC 2.7.1.149; 2.7.1.149-RXN)
   no enzyme is linked to this step in the database
   follows step 1
4. a 1-phosphatidyl-1D-myo-inositol 4,5-bisphosphate + H2O => a 1,2-diacyl-sn-glycerol + D-myo-inositol (1,4,5)-trisphosphate + H+ (EC 3.1.4.11; 3.1.4.11-RXN)
   enzyme: 1-phosphatidylinositol-4,5-bisphosphate phosphodiesterase, encoded by Solyc03g096070.3, Solyc05g052760.4, Solyc06g007120.3, Solyc06g051620.3, Solyc06g082000.4, Solyc10g076710.3

Genes (7): Solyc11g007670, PLC7, Solyc05g052760, Solyc06g007120, Solyc06g051620, Solyc06g082000, Solyc10g076710

Identifier: PWY-6367
Pathway class: Cyclitol Biosynthesis; Phospholipid Biosynthesis
Linked pathways: 1-phosphatidyl-1D-myo-inositol 3,5-bisphosphate -> 3-phosphoinositide biosynthesis; D-myo-inositol (1,4,5)-trisphosphate -> D-myo-inositol (1,4,5)-trisphosphate degradation -> D-myo-inositol (1,3,4)-trisphosphate biosynthesis
Evidence in the reference record: experimental
References: PMID 18774718

Summary (from the reference record of this pathway):
General Background myo-Inositol-containing phospholipids play an important role in the control of cellular functions within eukaryotic cells, being part of the intracellular signal transductions pathways from various regulators, including hormones, neurotransmitters, growth factors, and serum [PMID 164246]. When these regulators interact with their receptors in cell membranes, they induce the hydrolysis of certain phosphoinositides to produce second messenger molecules. phosphatidylinositol 5-phosphate was discovered in 1997 in mammalian fibroblasts as a source for phosphatidylinositol 4,5-bisphosphate [PMID 9367159], and is still considered the least-characterized member of the phosphoinositol family. It is believed to play a role as a regulator of membrane trafficking [PMID 18774718]. The best established pathway for the synthesis of phosphatidylinositol 5-phosphate is the dephosphorylation of 1-phosphatidyl-1D-myo-inositol 3,5-bisphosphate, catalyzed by a number of myotubularin-related phosphatases, such as MTMR3 [PMID 11676921] and MTMR14 [PMID 17008356]. Another source for the compound is the removal of the 4-phosphate group from a 1-phosphatidyl-1D-myo-inositol 4,5-bisphosphate by either of two dedicated phsphatases, encoded by TMEM55A and TMEM55B [PMID 16365287]. It has been shown that phosphatidylinositol 5-phosphate is phosphorylated to a 1-phosphatidyl-1D-myo-inositol 4,5-bisphosphate by phosphatidylinositol-5-phosphate 4-kinase, encoded by PIP4K2A [PMID 9367159]. However, the concentration of phosphatidylinositol 5-phosphate in the cell is very low (about 2% of phosphatidylinositol 4-phosphate), and thus it is unlikely that its main role is as a source of a 1-phosphatidyl-1D-myo-inositol 4,5-bisphosphate biosynthesis. However, the exact role of this compound in the cell is still unknown.
